phenylpropanoid biosynthesis in Minicystis rosea
Subsystem of Minicystis-rosea (paromita98/RECONSTRUCTION-OF-GENOME-SCALE-METABOLIC-MODEL), a genome-scale metabolic model of Minicystis rosea. It holds 14 reactions and 10 genes.

reaction | equation | compartment | EC | gene rule | PMID
4-Coumarate:CoA ligase (AMP-forming) | ATP + CoA + 4-Coumarate → H+ + AMP + PPi + 4-Coumaroyl-CoA | cytosol | 6.2.1.12 | NZ_CP016211_1_5548395_5550164 | -
Caffeate:CoA ligase (AMP-forming) | ATP + CoA + Caffeate → H+ + AMP + PPi + Caffeoyl-CoA | cytosol | 6.2.1.12 | NZ_CP016211_1_5548395_5550164 | -
S-Adenosyl-L-methionine:caffeoyl-CoA 3-O-methyltransferase | S-Adenosyl-L-methionine + Caffeoyl-CoA ⇌ H+ + S-Adenosyl-homocysteine + Feruloyl-CoA | cytosol | 2.1.1.104 | NZ_CP016211_1_8701292_8700666 | -
S-adenosyl-L-methionine:caffeoyl-CoA 3-O-methyltransferase | S-Adenosyl-L-methionine + 5-Hydroxyferuloyl-CoA ⇌ 2 H+ + S-Adenosyl-homocysteine + Sinapoyl-CoA | cytosol | 2.1.1.104 | NZ_CP016211_1_8701292_8700666 | -
Ferulate:CoA ligase (AMP-forming) | ATP + CoA + Ferulate → H+ + AMP + PPi + Feruloyl-CoA | cytosol | 6.2.1.12 | NZ_CP016211_1_13304001_13305551 or NZ_CP016211_1_4373717_4372296 or NZ_CP016211_1_5282136_5280625 or NZ_CP016211_1_5548395_5550164 or NZ_CP016211_1_8035431_8036960 | -
Sinapate:CoA ligase (AMP-forming) | ATP + CoA + Sinapate → H+ + AMP + PPi + Sinapoyl-CoA | cytosol | 6.2.1.12 | NZ_CP016211_1_5548395_5550164 | -
trans-Cinnamate:CoA ligase (AMP-forming) | ATP + CoA + (E)-Cinnamate → H+ + AMP + PPi + Cinnamoyl-CoA | cytosol | 6.2.1.12 | NZ_CP016211_1_5548395_5550164 | -
coniferyl alcohol:NADP+ oxidoreductase | NADP + Coniferol ⇌ H+ + NADPH + Ferulaldehyde | cytosol | 1.1.1.195, 1.1.1.194 | NZ_CP016211_1_14746164_14745127 or NZ_CP016211_1_1735023_1736078 or NZ_CP016211_1_7099218_7100222 | -
cinnamyl-alcohol:NADP+ oxidoreductase | H+ + NADPH + Cinnamaldehyde ⇌ NADP + Styrylcarbinol | cytosol | 1.1.1.195 | NZ_CP016211_1_14746167_14745130 or NZ_CP016211_1_1735023_1736078 or NZ_CP016211_1_7099218_7100222 | -
Sinapyl alcohol:NADP+ oxidoreductase | H+ + NADPH + Sinapaldehyde ⇌ NADP + Sinapyl alcohol | cytosol | 1.1.1.195 | NZ_CP016211_1_14746167_14745130 or NZ_CP016211_1_1735023_1736078 or NZ_CP016211_1_7099218_7100222 | -
4-Coumaryl alcohol:NADP+ oxidoreductase | H+ + NADPH + p-Coumaraldehyde ⇌ NADP + p-Coumaryl alcohol | cytosol | 1.1.1.195 | NZ_CP016211_1_14746167_14745130 or NZ_CP016211_1_1735023_1736078 or NZ_CP016211_1_7099218_7100222 | -
cinnamyl-alcohol:NADP+ oxidoreductase | H+ + NADPH + 5-Hydroxyconiferaldehyde ⇌ NADP + 5-Hydroxyconiferyl alcohol | cytosol | 1.1.1.195 | NZ_CP016211_1_14746167_14745130 or NZ_CP016211_1_1735023_1736078 or NZ_CP016211_1_7099218_7100222 | -
cinnamyl-alcohol:NADP+ oxidoreductase | H+ + NADPH + Caffeyl aldehyde ⇌ NADP + Caffeyl alcohol | cytosol | 1.1.1.195 | NZ_CP016211_1_14746167_14745130 or NZ_CP016211_1_1735023_1736078 or NZ_CP016211_1_7099218_7100222 | -
4-coumarate:CoA ligase (AMP-forming) | ATP + CoA + 5-Hydroxyferulate → AMP + PPi + 5-Hydroxyferuloyl-CoA | cytosol | 6.2.1.12 | NZ_CP016211_1_5548395_5550164 | -

Genes: NZ_CP016211_1_5548395_5550164, NZ_CP016211_1_8701292_8700666, NZ_CP016211_1_13304001_13305551, NZ_CP016211_1_4373717_4372296, NZ_CP016211_1_5282136_5280625, NZ_CP016211_1_8035431_8036960, NZ_CP016211_1_14746164_14745127, NZ_CP016211_1_1735023_1736078, NZ_CP016211_1_7099218_7100222, NZ_CP016211_1_14746167_14745130